Pathway: Sulfur metabolism - Pimephales promelas (fathead minnow)
KEGG pathway pprm00920
Organism: Pimephales promelas (fathead minnow) (Eukaryotes > Animals > Fishes > Cypriniformes)
Projected from a reference pathway through KEGG orthologs, so not all of it need apply to this organism.
Class: Metabolism > Energy metabolism

[Reactions]
* Sulfate <=> Adenylyl sulfate. ATP + Sulfate <=> Diphosphate + Adenylyl sulfate (R00529, EC 2.7.7.4). Catalysed by 3'-phosphoadenosine 5'-phosphosulfate synthase: papss2a (120467067), papss2b (120490699), papss1 (120491096).
* Adenylyl sulfate => 3'-Phosphoadenylyl sulfate. ATP + Adenylyl sulfate <=> ADP + 3'-Phosphoadenylyl sulfate (R00509, EC 2.7.1.25). Catalysed by 3'-phosphoadenosine 5'-phosphosulfate synthase: papss2a, papss2b, papss1.
* 3'-Phosphoadenylyl sulfate => Adenylyl sulfate. 3'-Phosphoadenylyl sulfate + H2O <=> Adenylyl sulfate + Orthophosphate (R00508, EC 3.1.3.7). Catalysed by 3'(2'), 5'-bisphosphate nucleotidase: bpnt1 (120493930); Golgi-resident PAP phosphatase: bpnt2 (120482834).
* Sulfite => Sulfate. Sulfite + Oxygen + H2O <=> Sulfate + Hydrogen peroxide (R00533, EC 1.8.3.1). Catalysed by sulfite oxidase: suox (120473462).
* Hydrogen sulfide => S-Sulfanylglutathione. Hydrogen sulfide + Glutathione + Quinone <=> S-Sulfanylglutathione + Hydroquinone (R11929, EC 1.8.5.8). Catalysed by eukaryotic sulfide quinone oxidoreductase: sqor (120495588).
* S-Sulfanylglutathione => Sulfite. S-Sulfanylglutathione + Oxygen + H2O <=> Glutathione + Sulfite (R08678, EC 1.13.11.18). Catalysed by sulfur dioxygenase: ethe1 (120471200).
* Methanethiol => Hydrogen sulfide. Methanethiol + Oxygen + H2O <=> Hydrogen sulfide + Formaldehyde + Hydrogen peroxide (R01851, EC 1.8.3.4). Catalysed by methanethiol oxidase: selenbp1 (120463829).
* Thiosulfate => Sulfite. Thiosulfate + Cyanide ion <=> Sulfite + Thiocyanate (R01931, EC 2.8.1.1). Catalysed by thiosulfate/3-mercaptopyruvate sulfurtransferase: mpst (120462283).
